Pathway: Biosynthesis of vancomycin group antibiotics - Streptomyces reticuli
KEGG pathway srw01055
Organism: Streptomyces reticuli (Prokaryotes > Bacteria > Actinomycetota > Streptomyces)
Genes are placed on KEGG's reference pathway by orthology. The organism may not use every step.
Class: Metabolism > Metabolism of terpenoids and polyketides

[Reactions]
  dTDP-glucose => dTDP-4-oxo-6-deoxy-D-glucose. dTDP-glucose <=> dTDP-4-oxo-6-deoxy-D-glucose + H2O (R06513, EC 4.2.1.46). Catalysed by dTDP-glucose 4,6-dehydratase: rfbB (TUE45_01029), strE (TUE45_01322).
  dTDP-4-oxo-6-deoxy-D-glucose => dTDP-3,4-dioxo-2,6-dideoxy-D-glucose. dTDP-4-oxo-6-deoxy-D-glucose <=> dTDP-3,4-dioxo-2,6-dideoxy-D-glucose + H2O (R05518, EC 4.2.1.159). Catalysed by dTDP-4-dehydro-6-deoxy-alpha-D-glucopyranose 2,3-dehydratase: TUE45_01318.
  3-(4-Hydroxyphenyl)pyruvate => (S)-4-Hydroxymandelate. 3-(4-Hydroxyphenyl)pyruvate + Oxygen <=> (S)-4-Hydroxymandelate + CO2 (R06632, EC 1.13.11.46). Catalysed by 4-hydroxymandelate synthase: TUE45_06938.
  (S)-4-Hydroxymandelate => 4-Hydroxyphenylglyoxylate. (S)-4-Hydroxymandelate + Oxygen <=> 4-Hydroxyphenylglyoxylate + Hydrogen peroxide (R06633, EC 1.1.3.46). Catalysed by 4-hydroxymandelate oxidase: TUE45_pSRTUE45c_0230 (TUE45_pSRc_0230).

[Other genes on the map]
  TUE45_pSRTUE45c_0432 (TUE45_pSRc_0432): hypothetical protein [K16444; EC 2.4.1.310]
